# Cell cycle organisation > DNA replication > preinitiation > origin recognition complex > component ORC1

Organism: Asparagus officinalis
Source: MapMan bin assignment (PLAZA 5.0)

Genes assigned to this bin (1):
- evm.TU.AsparagusV1_08.1022.V1.1

Identifier: 13.2.1.1.1
Parent bin: Cell cycle organisation > DNA replication > preinitiation > origin recognition complex
